AGORA2 Klebsiella pneumoniae ERR2221115: Aminosugar metabolism
Organism: Klebsiella pneumoniae ERR2221115
13 reactions and 15 genes.
Reactions are grouped by the subsystem they have in other AGORA2 strains.

1. UDP-N-Acetylglucosamine Diphosphorylase (UAGDP), EC 2.7.7.23
   N-Acetyl-D-glucosamine 1-phosphate + H+ + UTP -> Diphosphate + UDP-N-acetyl-alpha-D-glucosamine(2-)  (cytoplasm)
   Genes: ERR2221115.contigs.RAST.CDS.760 and ERR2221115.contigs.RAST.CDS.760

2. UDP-N-acetylglucosamine 2-epimerase (UAG2E), EC 5.1.3.14
   UDP-N-acetyl-alpha-D-glucosamine(2-) <-> UDP-N-acetyl-D-mannosamine  (cytoplasm)
   Genes: ERR2221115.contigs.RAST.CDS.2535

3. UDP-N-acetyl-D-mannosamine oxidoreductase (UACMAMO), EC 1.1.1.336
   H2O + 2 NAD+ + UDP-N-acetyl-D-mannosamine -> 3 H+ + 2 NADH + UDP-N-acetyl-D-mannosaminouronate  (cytoplasm)
   Genes: ERR2221115.contigs.RAST.CDS.2534

4. UDP-N-acetyl-D-glucosamine 2-epimerase (Hydrolysis) (UAG2EMA), EC 3.2.1.183, 5.1.3.14, 5.1.3.7
   H2O + UDP-N-acetyl-alpha-D-glucosamine(2-) <-> N-acetyl-D-mannosamine + H+ + UDP  (cytoplasm)
   Genes: ERR2221115.contigs.RAST.CDS.2535

5. N-Acetyl-D-Mannosamine Kinase (AMANK), EC 2.7.1.60
   N-acetyl-D-mannosamine + ATP -> N-acetyl-D-mannosamine 6-phosphate(2-) + ADP + H+  (cytoplasm)
   Genes: ERR2221115.contigs.RAST.CDS.4820

6. N-acetylmannosamine 6-phosphate epimerase (AMANAPEr), EC 5.1.3.9
   N-acetyl-D-mannosamine 6-phosphate(2-) <-> N-acetyl-D-glucosamine 6-phosphate(2-)  (cytoplasm)
   Genes: ERR2221115.contigs.RAST.CDS.1346

7. N-Acetylglucosamine-6-Phosphate Deacetylase (AGDC), EC 3.5.1.25
   N-acetyl-D-glucosamine 6-phosphate(2-) + H2O -> Acetate + D-Glucosamine 6-phosphate  (cytoplasm)
   Genes: ERR2221115.contigs.RAST.CDS.1628

8. Glucosamine-6-Phosphate Deaminase (G6PDA), EC 3.5.99.6
   D-Glucosamine 6-phosphate + H2O -> D-Fructose 6-phosphate + Ammonium  (cytoplasm)
   Genes: ERR2221115.contigs.RAST.CDS.1627

9. Glutamine-Fructose-6-Phosphate Transaminase (GF6PTA), EC 2.6.1.16
   D-Fructose 6-phosphate + L-glutamine -> D-Glucosamine 6-phosphate + L-glutamate  (cytoplasm)
   Genes: ERR2221115.contigs.RAST.CDS.1460 or ERR2221115.contigs.RAST.CDS.759 or ERR2221115.contigs.RAST.CDS.468 or ERR2221115.contigs.RAST.CDS.1461

10. UDP-N-Acetylglucosamine 4-Epimerase (UAG4E), EC 5.1.3.7
   UDP-N-acetyl-alpha-D-glucosamine(2-) <-> UDP-N-acetyl-D-galactosamine(2-)  (cytoplasm)
   Genes: ERR2221115.contigs.RAST.CDS.1566 or ERR2221115.contigs.RAST.CDS.1566

11. UDP-N-acetylglucosamine acyltransferase (UAGAAT), EC 2.3.1.129
   (R)-3-Hydroxytetradecanoyl-[acyl-carrier protein] + UDP-N-acetyl-alpha-D-glucosamine(2-) <-> acyl carrier protein + UDP-3-O-(3-hydroxytetradecanoyl)-N-acetylglucosamine  (cytoplasm)
   Genes: ERR2221115.contigs.RAST.CDS.3926

12. UDP-N-acetylglucosamine 1-carboxyvinyltransferase (EC 2.5.1.7) (UAGCVT_r)
   Phosphoenolpyruvate + UDP-N-acetyl-alpha-D-glucosamine(2-) <-> phosphate + UDP-N-acetyl-3-O-(1-carboxyvinyl)-D-glucosamine  (cytoplasm)
   Genes: ERR2221115.contigs.RAST.CDS.1319

13. UDPgalactopyranose mutase (UDPGALM), EC 5.4.99.9
   UDP-D-galactose(2-) -> UDP-D-galacto-1,4-furanose  (cytoplasm)
   Genes: ERR2221115.contigs.RAST.CDS.5156